Histidine metabolism - Congregicoccus parvus
KEGG pathway oba00340
Organism: Congregicoccus parvus (Prokaryotes > Bacteria > Verrucomicrobiota > Congregicoccus)
The steps and any description are KEGG's general ones. This genome's genes are matched to them by orthology.
Only part of this genome's gene assignments is listed here.
Class: Metabolism > Amino acid metabolism

Histidine biosynthesis, PRPP => histidine (module M00026, partly present)
(1) 5-Phospho-alpha-D-ribose 1-diphosphate <=> 1-(5-Phospho-D-ribosyl)-ATP. 1-(5-Phospho-D-ribosyl)-ATP + Diphosphate <=> ATP + 5-Phospho-alpha-D-ribose 1-diphosphate (R01071, EC 2.4.2.17). Catalysed by ATP phosphoribosyltransferase: hisG (ASA1KI_17850).
(2) 1-(5-Phospho-D-ribosyl)-ATP => Phosphoribosyl-AMP. Reaction R04035.
(3) Phosphoribosyl-AMP => 5-(5-Phospho-D-ribosylaminoformimino)-1-(5-phosphoribosyl)-imidazole-4-carboxamide. Phosphoribosyl-AMP + H2O <=> 5-(5-Phospho-D-ribosylaminoformimino)-1-(5-phosphoribosyl)-imidazole-4-carboxamide (R04037, EC 3.5.4.19). Catalysed by phosphoribosyl-AMP cyclohydrolase: hisI (ASA1KI_44800).
(4) 5-(5-Phospho-D-ribosylaminoformimino)-1-(5-phosphoribosyl)-imidazole-4-carboxamide => N-(5'-Phospho-D-1'-ribulosylformimino)-5-amino-1-(5''-phospho-D-ribosyl)-4-imidazolecarboxamide. Reaction R04640.
(5) N-(5'-Phospho-D-1'-ribulosylformimino)-5-amino-1-(5''-phospho-D-ribosyl)-4-imidazolecarboxamide => D-erythro-1-(Imidazol-4-yl)glycerol 3-phosphate. N-(5'-Phospho-D-1'-ribulosylformimino)-5-amino-1-(5''-phospho-D-ribosyl)-4-imidazolecarboxamide + L-Glutamine <=> D-erythro-1-(Imidazol-4-yl)glycerol 3-phosphate + 1-(5'-Phosphoribosyl)-5-amino-4-imidazolecarboxamide + L-Glutamate (R04558, EC 4.3.2.10). Catalysed by imidazole glycerol-phosphate synthase subunit HisF: hisF (ASA1KI_36810); imidazole glycerol-phosphate synthase subunit HisH: hisH (ASA1KI_01740).
(6) D-erythro-1-(Imidazol-4-yl)glycerol 3-phosphate => 3-(Imidazol-4-yl)-2-oxopropyl phosphate. D-erythro-1-(Imidazol-4-yl)glycerol 3-phosphate <=> 3-(Imidazol-4-yl)-2-oxopropyl phosphate + H2O (R03457, EC 4.2.1.19). Catalysed by imidazoleglycerol-phosphate dehydratase: hisB (ASA1KI_01880).
(7) 3-(Imidazol-4-yl)-2-oxopropyl phosphate <=> L-Histidinol phosphate. L-Histidinol phosphate + 2-Oxoglutarate <=> 3-(Imidazol-4-yl)-2-oxopropyl phosphate + L-Glutamate (R03243, EC 2.6.1.9). Catalysed by histidinol-phosphate aminotransferase: hisC_1 (ASA1KI_01890), hisC_2 (ASA1KI_11730).
(8) L-Histidinol phosphate => L-Histidinol. L-Histidinol phosphate + H2O <=> L-Histidinol + Orthophosphate (R03013, EC 3.1.3.15). Catalysed by histidinol-phosphatase: hisN (ASA1KI_44580).
(9) L-Histidinol => L-Histidinal. L-Histidinol + NAD+ <=> L-Histidinal + NADH + H+ (R03012, EC 1.1.1.23). Catalysed by histidinol dehydrogenase: hisD (ASA1KI_01920).
(10) L-Histidinal => L-Histidine. L-Histidinal + H2O + NAD+ <=> L-Histidine + NADH + H+ (R01163, EC 1.1.1.23). Catalysed by histidinol dehydrogenase: hisD.

Further reactions
- Imidazole-4-acetaldehyde => Imidazole-4-acetate. Imidazole-4-acetaldehyde + NAD+ + H2O <=> Imidazole-4-acetate + NADH + H+ (R04065, EC 1.2.1.3). Catalysed by aldehyde dehydrogenase (NAD+): ASA1KI_10740.
